# Phytohormone action > gibberellin > modification and degradation > gibberellin modification enzyme (ELA)

Organism: Lotus japonicus
Source: MapMan bin assignment (PLAZA 5.0)

Genes assigned to this bin (2):
- Lj1g0014891
- Lj3g0001005

Identifier: 11.6.3.1
Parent bin: Phytohormone action > gibberellin > modification and degradation
